Organism: Pseudofulvimonas gallinarii. Proteins placed by automatic annotation (unreviewed entries).

Sub-pathway: 7,8-diaminononanoate from 8-amino-7-oxononanoate (SAM route)
Step 1 of 1: adenosylmethionine--8-amino-7-oxononanoate transaminase (EC 2.6.1.62). Genes: bioA (EDC25_1219, A0A4R3L6I3)
  (8S)-8-amino-7-oxononanoate + S-adenosyl-L-methionine = S-adenosyl-4-methylsulfanyl-2-oxobutanoate + (7R,8S)-7,8-diammoniononanoate [RHEA:16861]

Sub-pathway: biotin from 7,8-diaminononanoate
Step 1 of 2: dethiobiotin synthase (EC 6.3.3.3). Genes: bioD (EDC25_12710, A0A4R3L5S2)
  (7R,8S)-7,8-diammoniononanoate + CO2 + ATP = (4R,5S)-dethiobiotin + ADP + phosphate + 3 H(+) [RHEA:15805]
Step 2 of 2: biotin synthase (EC 2.8.1.6). Genes: bioB (EDC25_11462, A0A4R3LD12)
  (4R,5S)-dethiobiotin + (sulfur carrier)-SH + 2 reduced [2Fe-2S]-[ferredoxin] + 2 S-adenosyl-L-methionine = (sulfur carrier)-H + biotin + 2 5'-deoxyadenosine + 2 L-methionine + 2 oxidized [2Fe-2S]-[ferredoxin] [RHEA:22060]

Not placed at a step:
Member: malonyl-[acyl-carrier protein] O-methyltransferase (EC 2.1.1.197). Genes: bioC (EDC25_11456, A0A4S3KTN7)
  malonyl-[ACP] + S-adenosyl-L-methionine = malonyl-[ACP] methyl ester + S-adenosyl-L-homocysteine [RHEA:17105]
Member: 8-amino-7-oxononanoate synthase (EC 2.3.1.47). Genes: bioF (EDC25_11458, A0A4R3LI38)
  6-carboxyhexanoyl-[ACP] + L-alanine + H(+) = (8S)-8-amino-7-oxononanoate + holo-[ACP] + CO2 [RHEA:42288]
Member: pimeloyl-[acyl-carrier protein] methyl ester esterase (EC 3.1.1.85). Genes: bioH (EDC25_11457, A0A4R3LD20)
  6-carboxyhexanoyl-[ACP] methyl ester + H2O = 6-carboxyhexanoyl-[ACP] + methanol + H(+) [RHEA:42700]

Pathway: biotin biosynthesis (cofactor biosynthesis) in Pseudofulvimonas gallinarii.
